A KEGG organism pathway
Organism: Bordetella bronchiseptica S798 (Prokaryotes > Bacteria > Betaproteobacteria > Bordetella)
The steps and any description are KEGG's general ones. This genome's genes are matched to them by orthology.

[Reactions]
  Chorismate => Anthranilate. Chorismate + L-Glutamine <=> Anthranilate + Pyruvate + L-Glutamate (R00986, EC 4.1.3.27). Catalysed by anthranilate synthase component I: trpE (BBS798_4402); anthranilate synthase component II: trpG (BBS798_4403).

Name of this pathway: Phenazine biosynthesis - Bordetella bronchiseptica S798
KEGG pathway bbx00405
Class: Metabolism > Biosynthesis of other secondary metabolites
